Gluconeogenesis in Legionella fallonii LLAP-10

Class: Carbohydrate biosynthesis. Proteins placed by automatic annotation (unreviewed entries).

Member: pyruvate, water dikinase (EC 2.7.9.2). Genes: pps (LFA_0845, A0A098G2S8)
  pyruvate + ATP + H2O = phosphoenolpyruvate + AMP + phosphate + 2 H(+) [RHEA:11364]
Member: glucose-6-phosphate isomerase (EC 5.3.1.9). Genes: pgi (LFA_0809, A0A098G2P3), pgi (LFA_3357, A0A098G875)
  alpha-D-glucose 6-phosphate = beta-D-fructose 6-phosphate [RHEA:11816]
Member: triose-phosphate isomerase (EC 5.3.1.1). Genes: tpi (LFA_3499, A0A098G9Z5)
  D-glyceraldehyde 3-phosphate = dihydroxyacetone phosphate [RHEA:18585]
